Pathway: Teichoic acid biosynthesis - Sphingomonas radiodurans
KEGG pathway srad00552
Organism: Sphingomonas radiodurans (Prokaryotes > Bacteria > Alphaproteobacteria > Sphingomonas)
Projected from a reference pathway through KEGG orthologs, so not all of it need apply to this organism.
Class: Metabolism > Glycan biosynthesis and metabolism

Reactions
* di-trans,poly-cis-Undecaprenyl diphosphate => di-trans,poly-cis-Undecaprenyl phosphate. di-trans,poly-cis-Undecaprenyl diphosphate + H2O <=> di-trans,poly-cis-Undecaprenyl phosphate + Orthophosphate (R05627, EC 3.6.1.27). Catalysed by undecaprenyl-diphosphatase: LLW23_06445; undecaprenyl-diphosphatase: LLW23_12440.
